Pathway: Caffeine metabolism - Balearica regulorum gibbericeps (East African grey crowned-crane)
KEGG pathway breg00232
Organism: Balearica regulorum gibbericeps (East African grey crowned-crane) (Eukaryotes > Animals > Birds > other Neoaves)
Projected from a reference pathway through KEGG orthologs, so not all of it need apply to this organism.
Only part of this genome's gene assignments is listed here.
Class: Metabolism > Biosynthesis of other secondary metabolites

Reactions:
- 1-Methylxanthine => 1-Methyluric acid. 1-Methylxanthine + H2O + Oxygen <=> 1-Methyluric acid + Hydrogen peroxide (R07942, EC 1.17.3.2). Catalysed by xanthine dehydrogenase/oxidase: XDH (104641433).
- 1,3,7-Trimethyluric acid => 3,6,8-Trimethylallantoin. 1,3,7-Trimethyluric acid + Oxygen + 2 H2O <=> 3,6,8-Trimethylallantoin + CO2 + Hydrogen peroxide (R07981, EC 1.7.3.3). Catalysed by urate oxidase: 104641727.
- 1,7-Dimethylxanthine <=> 5-Acetylamino-6-formylamino-3-methyluracil (R07940, EC 2.3.1.5). Catalysed by arylamine N-acetyltransferase: 104639886, 104639887, 104639888.
- 1,7-Dimethylxanthine => 1,7-Dimethyluric acid. 1,7-Dimethylxanthine + Oxygen + H2O <=> 1,7-Dimethyluric acid + Hydrogen peroxide (R07977, EC 1.17.3.2). Catalysed by xanthine dehydrogenase/oxidase: XDH.
- Theobromine => 3,7-Dimethyluric acid. Theobromine + H2O + Oxygen <=> 3,7-Dimethyluric acid + Hydrogen peroxide (R07978, EC 1.17.3.2). Catalysed by xanthine dehydrogenase/oxidase: XDH.
- 7-Methylxanthine => 7-Methyluric acid. 7-Methylxanthine + Oxygen + H2O <=> 7-Methyluric acid + Hydrogen peroxide (R07979, EC 1.17.3.2). Catalysed by xanthine dehydrogenase/oxidase: XDH.
